Organism: Zea mays CML228
Source: MaizeGDB_E2P2_CML228 E2P2 pathway table (computationally predicted pathway/genome database)

Steps:
1. (S)-(+)-allantoin [out] + H+ [out] => (S)-(+)-allantoin [in] + H+ [in] (location: inner membrane (sensu Gram-negative Bacteria))
   no enzyme is linked to this step in the database
2. (S)-(+)-allantoin + H2O => H+ + allantoate (EC 3.5.2.5)
   enzyme: allantoinase, encoded by Zm00022ab440520
3. 2 H+ + allantoate + H2O => (S)-ureidoglycine + ammonium + CO2 (EC 3.5.3.9)
   enzyme: allantoate deiminase, encoded by Zm00022ab394950
4. (S)-ureidoglycine + H2O => (S)-ureidoglycolate + ammonium (EC 3.5.3.26)
   enzyme: (S)-ureidoglycine aminohydrolase, encoded by Zm00022ab327990
5. 2 H+ + H2O + (S)-ureidoglycolate => 2 ammonium + CO2 + glyoxylate (EC 3.5.1.116)
   enzyme: ureidoglycolate amidohydrolase, encoded by Zm00022ab032110

Genes (4): Zm00022ab440520, Zm00022ab394950, Zm00022ab327990, Zm00022ab032110

This is the pathway allantoin degradation to glyoxylate II

Identifier: PWY-5692
Pathway class: Allantoin Degradation
Sub-pathways: allantoin degradation to ureidoglycolate II (ammonia producing)
Evidence in the reference record: experimental
References: PMID 10860551

Summary (from the reference record of this pathway):
As part of the allantoin degradation pathway, allantoate can be converted to S-ureidoglycolate in two routes. In one route (EC 3.5.3.4) the nitrogen is liberated as urea and in the other (EC 3.5.3.9) it is liberated as ammonia (the later route is performed in two steps, via the intermediate a (-)-ureidoglycine). In addition, there are two possible routes from S-ureidoglycolate to glyoxylate: In one route (EC 4.3.2.3) nitrogen is liberated as urea, and the other (EC 3.5.3.19) it is liberated as ammonia. There has been an ongoing debate which of these routes is used by the soy bean plant Glycine max. Early reports found that different cultivars were utilizing different routes [PMID 16664492, 16664133, 16665292, 16666035, 10944160]. Specifically, [PMID 16666035] reported that this plant is the first organism in which the whole pathway proceeds without production of urea, and this pathway is described here. It should be noted that a later study questioned this statement, suggesting that the previous investigations may have been misled by side effects of the enzyme inhibitor used. That study proposed that both cultivars are utilizing the same degradation pathway, in which the route from allantoate to S-ureidoglycolate involves the production of ammonia, while the conversion of S-ureidoglycolate to glyoxylate was carried out by EC 4.3.2.3, resulting in production of urea [PMID 15020640] (see allantoin degradation to glyoxylate III).
